A KEGG organism pathway
Organism: Gelria sp. Kuro-4 (Prokaryotes > Bacteria > Clostridia > Gelria)
The steps and any description are KEGG's general ones. This genome's genes are matched to them by orthology.
Only part of this genome's gene assignments is listed here.

Reactions:
- 5-Oxoproline => L-Glutamate. ATP + 5-Oxoproline + 2 H2O <=> ADP + Orthophosphate + L-Glutamate (R00251, EC 3.5.2.9). Catalysed by 5-oxoprolinase (ATP-hydrolysing) subunit A: kuro4_08670.
- Glutathione => Cys-Gly + L-Glutamate. Glutathione + H2O <=> Cys-Gly + L-Glutamate (R00494, EC 3.4.19.13). Catalysed by gamma-glutamyltranspeptidase / glutathione hydrolase: kuro4_06940.
- Glutathione + L-Amino acid => (5-L-Glutamyl)-L-amino acid + Cys-Gly. Glutathione + L-Amino acid <=> Cys-Gly + (5-L-Glutamyl)-L-amino acid (R01262, EC 2.3.2.2). Catalysed by gamma-glutamyltranspeptidase / glutathione hydrolase: kuro4_06940.
- R-S-Glutathione => R-S-Cysteinylglycine + L-Glutamate. R-S-Glutathione + H2O <=> R-S-Cysteinylglycine + L-Glutamate (R03916, EC 2.3.2.2). Catalysed by gamma-glutamyltranspeptidase / glutathione hydrolase: kuro4_06940.
- Putrescine => Spermidine. S-Adenosylmethioninamine + Putrescine <=> 5'-Methylthioadenosine + Spermidine (R01920, EC 2.5.1.16). Catalysed by spermidine synthase: speE (kuro4_07060).
- Cadaverine => Aminopropylcadaverine. S-Adenosylmethioninamine + Cadaverine <=> 5'-Methylthioadenosine + Aminopropylcadaverine (R08359, EC 2.5.1.16). Catalysed by spermidine synthase: speE.

The pathway described above: Glutathione metabolism - Gelria sp. Kuro-4
KEGG pathway gek00480
Class: Metabolism > Metabolism of other amino acids
